D-ribose degradation in Kushneria sinocarnis

Class: Carbohydrate metabolism. Proteins placed by automatic annotation (unreviewed entries).

Sub-pathway: D-ribose 5-phosphate from beta-D-ribopyranose
Step 1 of 2: D-ribose pyranase (EC 5.4.99.62). Genes: rbsD (C7446_1985, A0A420WWJ0)
  beta-D-ribopyranose = beta-D-ribofuranose [RHEA:25432]
Step 2 of 2: ribokinase (EC 2.7.1.15). Genes: rbsK (C7446_1986, A0A420WWH0)
  D-ribose + ATP = D-ribose 5-phosphate + ADP + H(+) [RHEA:13697]
